Pathway: Pantothenate and CoA biosynthesis - Fibrobacter succinogenes
KEGG pathway fsu00770
Organism: Fibrobacter succinogenes (Prokaryotes > Bacteria > Fibrobacterota > Fibrobacter)
Projected from a reference pathway through KEGG orthologs, so not all of it need apply to this organism.
Class: Metabolism > Metabolism of cofactors and vitamins

## Pantothenate biosynthesis, valine/L-aspartate => pantothenate (module M00119, complete in this genome)
1) L-Valine <=> 3-Methyl-2-oxobutanoic acid. L-Valine + 2-Oxoglutarate <=> 3-Methyl-2-oxobutanoic acid + L-Glutamate (R01214, EC 2.6.1.42). Catalysed by branched-chain amino acid aminotransferase: Fisuc_0649.
2) 3-Methyl-2-oxobutanoic acid => 2-Dehydropantoate. 5,10-Methylenetetrahydrofolate + 3-Methyl-2-oxobutanoic acid + H2O <=> Tetrahydrofolate + 2-Dehydropantoate (R01226, EC 2.1.2.11). Catalysed by 3-methyl-2-oxobutanoate hydroxymethyltransferase: Fisuc_2179.
3) 2-Dehydropantoate <=> (R)-Pantoate. (R)-Pantoate + NADP+ <=> 2-Dehydropantoate + NADPH + H+ (R02472, EC 1.1.1.169). Catalysed by 2-dehydropantoate 2-reductase: Fisuc_0919.
4) New starting compound: L-Aspartate => beta-Alanine. L-Aspartate <=> beta-Alanine + CO2 (R00489, EC 4.1.1.11). Catalysed by aspartate 1-decarboxylase: Fisuc_0456.
5) (R)-Pantoate + beta-Alanine => Pantothenate. ATP + (R)-Pantoate + beta-Alanine <=> AMP + Diphosphate + Pantothenate (R02473, EC 6.3.2.1). Catalysed by pantoate--beta-alanine ligase: Fisuc_2431.

## Coenzyme A biosynthesis, pantothenate => CoA (module M00120, complete in this genome)
1) Pantothenate => D-4'-Phosphopantothenate. ATP + Pantothenate <=> ADP + D-4'-Phosphopantothenate (R03018, EC 2.7.1.33). Catalysed by type III pantothenate kinase: Fisuc_2914.
2) D-4'-Phosphopantothenate => (R)-4'-Phosphopantothenoyl-L-cysteine. CTP + D-4'-Phosphopantothenate + L-Cysteine <=> CMP + Diphosphate + (R)-4'-Phosphopantothenoyl-L-cysteine (R04231, EC 6.3.2.5). Catalysed by phosphopantothenoylcysteine decarboxylase / phosphopantothenate---cysteine ligase: Fisuc_0747.
3) (R)-4'-Phosphopantothenoyl-L-cysteine => Pantetheine 4'-phosphate. (R)-4'-Phosphopantothenoyl-L-cysteine <=> Pantetheine 4'-phosphate + CO2 (R03269, EC 4.1.1.36). Catalysed by phosphopantothenoylcysteine decarboxylase / phosphopantothenate---cysteine ligase: Fisuc_0747.
4) Pantetheine 4'-phosphate <=> Dephospho-CoA. ATP + Pantetheine 4'-phosphate <=> Diphosphate + Dephospho-CoA (R03035, EC 2.7.7.3). Catalysed by pantetheine-phosphate adenylyltransferase: Fisuc_2546.
5) Dephospho-CoA => CoA. ATP + Dephospho-CoA <=> ADP + CoA (R00130, EC 2.7.1.24). Catalysed by dephospho-CoA kinase: Fisuc_2076.

## Further reactions
  3-Aminopropanal => beta-Alanine. 3-Aminopropanal + NAD+ + H2O <=> beta-Alanine + NADH + H+ (R00904, EC 1.2.1.3). Catalysed by aldehyde dehydrogenase (NAD+): Fisuc_3100.
  CoA + Apo-[acyl-carrier protein] => Acyl-carrier protein + Adenosine 3',5'-bisphosphate. CoA + Apo-[acyl-carrier protein] <=> Adenosine 3',5'-bisphosphate + Acyl-carrier protein (R01625, EC 2.7.8.-). Catalysed by 4'-phosphopantetheinyl transferase: Fisuc_2092.
  Pyruvate => (S)-2-Acetolactate. (S)-2-Acetolactate + CO2 <=> 2 Pyruvate (R00226, EC 2.2.1.6). Catalysed by acetolactate synthase I/II/III large subunit: Fisuc_2831, Fisuc_2715; acetolactate synthase I/III small subunit: Fisuc_2714.
  (S)-2-Acetolactate => (R)-2,3-Dihydroxy-3-methylbutanoate. (R)-2,3-Dihydroxy-3-methylbutanoate + NADP+ <=> (S)-2-Acetolactate + NADPH + H+ (R04439, EC 1.1.1.86). Catalysed by ketol-acid reductoisomerase: Fisuc_0313.
  (R)-2,3-Dihydroxy-3-methylbutanoate => 3-Methyl-2-oxobutanoic acid. (R)-2,3-Dihydroxy-3-methylbutanoate <=> 3-Methyl-2-oxobutanoic acid + H2O (R04441, EC 4.2.1.9). Catalysed by dihydroxy-acid dehydratase: Fisuc_0372.
  Pantetheine => Pantetheine 4'-phosphate. ATP + Pantetheine <=> ADP + Pantetheine 4'-phosphate (R02971, EC 2.7.1.33). Catalysed by type III pantothenate kinase: Fisuc_2914.
  N-((R)-Pantothenoyl)-L-cysteine => (R)-4'-Phosphopantothenoyl-L-cysteine. ATP + N-((R)-Pantothenoyl)-L-cysteine <=> ADP + (R)-4'-Phosphopantothenoyl-L-cysteine (R04391, EC 2.7.1.33). Catalysed by type III pantothenate kinase: Fisuc_2914.

## Modules complete in this genome
  Valine/isoleucine biosynthesis, pyruvate => valine / 2-oxobutanoate => isoleucine (M00019)
  Pantothenate biosynthesis, valine/L-aspartate => pantothenate (M00119)
  Coenzyme A biosynthesis, pantothenate => CoA (M00120)
